Pathway: Lysine degradation - Micropterus salmoides (largemouth bass)
KEGG pathway msam00310
Organism: Micropterus salmoides (largemouth bass) (Eukaryotes > Animals > Fishes > other Teleostei)
The steps and any description are KEGG's general ones. This genome's genes are matched to them by orthology.
Class: Metabolism > Amino acid metabolism

[Lysine degradation, lysine => saccharopine => acetoacetyl-CoA (module M00032, complete in this genome)]
(1) L-Lysine => N6-(L-1,3-Dicarboxypropyl)-L-lysine. N6-(L-1,3-Dicarboxypropyl)-L-lysine + NADP+ + H2O <=> L-Lysine + 2-Oxoglutarate + NADPH + H+ (R00716, EC 1.5.1.8). Catalysed by alpha-aminoadipic semialdehyde synthase: aass (119893411).
(2) N6-(L-1,3-Dicarboxypropyl)-L-lysine <=> L-2-Aminoadipate 6-semialdehyde. N6-(L-1,3-Dicarboxypropyl)-L-lysine + NAD+ + H2O <=> L-Glutamate + L-2-Aminoadipate 6-semialdehyde + NADH + H+ (R02313, EC 1.5.1.9). Catalysed by alpha-aminoadipic semialdehyde synthase: aass.
(3) L-2-Aminoadipate 6-semialdehyde => L-2-Aminoadipate. L-2-Aminoadipate 6-semialdehyde + NAD+ + H2O <=> L-2-Aminoadipate + NADH + H+ (R03102, EC 1.2.1.31). Catalysed by aldehyde dehydrogenase family 7 member A1: aldh7a1 (119900653). Alternatively: L-2-Aminoadipate 6-semialdehyde + NADP+ + H2O <=> L-2-Aminoadipate + NADPH + H+ (R03103, EC 1.2.1.31). Catalysed by aldehyde dehydrogenase family 7 member A1: aldh7a1.
(4) L-2-Aminoadipate <=> 2-Oxoadipate. L-2-Aminoadipate + 2-Oxoglutarate <=> 2-Oxoadipate + L-Glutamate (R01939, EC 2.6.1.39). Catalysed by kynurenine/2-aminoadipate aminotransferase: aadat (119911291).
(5) 2-Oxoadipate + Enzyme N6-(lipoyl)lysine => [Dihydrolipoyllysine-residue succinyltransferase] S-glutaryldihydrolipoyllysine. 2-Oxoadipate + Enzyme N6-(lipoyl)lysine <=> [Dihydrolipoyllysine-residue succinyltransferase] S-glutaryldihydrolipoyllysine + CO2 (R01940, EC 1.2.4.-). Catalysed by 2-oxoadipate dehydrogenase E1 component: dhtkd1 (119893677), 119893755. Alternatively: 2-Oxoadipate + Thiamin diphosphate <=> 4-Carboxy-1-hydroxybutyryl-ThPP + CO2 (R13166, EC 1.2.4.-). Catalysed by 2-oxoadipate dehydrogenase E1 component: dhtkd1, 119893755. Then: 4-Carboxy-1-hydroxybutyryl-ThPP + Enzyme N6-(lipoyl)lysine <=> [Dihydrolipoyllysine-residue succinyltransferase] S-glutaryldihydrolipoyllysine + Thiamin diphosphate (R13167, EC 1.2.4.-). Catalysed by 2-oxoadipate dehydrogenase E1 component: dhtkd1, 119893755.
(6) [Dihydrolipoyllysine-residue succinyltransferase] S-glutaryldihydrolipoyllysine => Glutaryl-CoA. Glutaryl-CoA + Enzyme N6-(dihydrolipoyl)lysine <=> CoA + [Dihydrolipoyllysine-residue succinyltransferase] S-glutaryldihydrolipoyllysine (R02571, EC 2.3.1.61). Catalysed by 2-oxoglutarate dehydrogenase E2 component (dihydrolipoamide succinyltransferase): 119909549, dlst (119910367).
  Alternative to steps 5-6: 2-Oxoadipate => Glutaryl-CoA. 2-Oxoadipate + CoA + NAD+ <=> Glutaryl-CoA + CO2 + NADH + H+ (R01933, EC 1.2.1.-). Catalysed by dihydrolipoyl dehydrogenase: dldh (119893559); 2-oxoglutarate dehydrogenase E2 component (dihydrolipoamide succinyltransferase): 119909549, dlst; 2-oxoadipate dehydrogenase E1 component: dhtkd1, 119893755.
(7) New starting compound: Enzyme N6-(dihydrolipoyl)lysine => Enzyme N6-(lipoyl)lysine. Enzyme N6-(dihydrolipoyl)lysine + NAD+ <=> Enzyme N6-(lipoyl)lysine + NADH + H+ (R07618, EC 1.8.1.4). Catalysed by dihydrolipoyl dehydrogenase: dldh.
(8) From the product of step 6: Glutaryl-CoA => Crotonoyl-CoA. Glutaryl-CoA + Electron-transferring flavoprotein <=> Crotonoyl-CoA + Reduced electron-transferring flavoprotein + CO2 (R02488, EC 1.3.8.6). Catalysed by glutaryl-CoA dehydrogenase: gcdhb (119883101), gcdha (119899636).
(9) Crotonoyl-CoA => (S)-3-Hydroxybutanoyl-CoA. (S)-3-Hydroxybutanoyl-CoA <=> Crotonoyl-CoA + H2O (R03026, EC 4.2.1.17). Catalysed by enoyl-CoA hydratase: echs1 (119917483); enoyl-CoA hydratase / 3-hydroxyacyl-CoA dehydrogenase / 3,2-trans-enoyl-CoA isomerase: ehhadh (119904012); enoyl-CoA hydratase / long-chain 3-hydroxyacyl-CoA dehydrogenase: hadhab (119910484).
(10) (S)-3-Hydroxybutanoyl-CoA <=> Acetoacetyl-CoA. (S)-3-Hydroxybutanoyl-CoA + NAD+ <=> Acetoacetyl-CoA + NADH + H+ (R01975, EC 1.1.1.35). Catalysed by 3-hydroxyacyl-CoA dehydrogenase: hadh (119898918), 119899029; enoyl-CoA hydratase / 3-hydroxyacyl-CoA dehydrogenase / 3,2-trans-enoyl-CoA isomerase: ehhadh.

[Further reactions]
  Acetoacetyl-CoA => Acetyl-CoA. 2 Acetyl-CoA <=> CoA + Acetoacetyl-CoA (R00238, EC 2.3.1.9). Catalysed by acetyl-CoA C-acetyltransferase: 119884720, acat1 (119895204), acat2 (119908767).
  L-Pipecolate => (S)-2,3,4,5-Tetrahydropyridine-2-carboxylate. L-Pipecolate + Oxygen <=> (S)-2,3,4,5-Tetrahydropyridine-2-carboxylate + Hydrogen peroxide (R02204, EC 1.5.3.7). Catalysed by sarcosine oxidase / L-pipecolate oxidase: pipox (119883059).
  Protein lysine => Procollagen 5-hydroxy-L-lysine. Protein lysine + 2-Oxoglutarate + Oxygen <=> Procollagen 5-hydroxy-L-lysine + Succinate + CO2 (R03376, EC 1.14.11.4). Catalysed by procollagen-lysine,2-oxoglutarate 5-dioxygenase 1: 119904960, 119915366; procollagen-lysine,2-oxoglutarate 5-dioxygenase 2: plod2 (119910481); lysyl hydroxylase/galactosyltransferase/glucosyltransferase: 119912035, plod3 (119912612).
  Procollagen 5-hydroxy-L-lysine => 5-(D-Galactosyloxy)-L-lysine-procollagen. UDP-alpha-D-galactose + Procollagen 5-hydroxy-L-lysine <=> UDP + 5-(D-Galactosyloxy)-L-lysine-procollagen (R03380, EC 2.4.1.50). Catalysed by collagen beta-1,O-galactosyltransferase: colgalt1a (119896499), 119899445, colgalt2 (119900852), 119903010, cercam (119914707); lysyl hydroxylase/galactosyltransferase/glucosyltransferase: 119912035, plod3.
  L-Hydroxylysine => 5-Phosphooxy-L-lysine. GTP + L-Hydroxylysine <=> GDP + 5-Phosphooxy-L-lysine (R03378, EC 2.7.1.81). Catalysed by hydroxylysine kinase: hykk.2 (119900580).
  5-Phosphooxy-L-lysine => L-2-Aminoadipate 6-semialdehyde. 5-Phosphooxy-L-lysine + H2O <=> L-2-Aminoadipate 6-semialdehyde + Ammonia + Orthophosphate (R10270, EC 4.2.3.134). Catalysed by 5-phosphonooxy-L-lysine phospho-lyase: phykpl (119888567).
  Protein lysine => Protein N6-methyl-L-lysine. Protein lysine + S-Adenosyl-L-methionine <=> Protein N6-methyl-L-lysine + S-Adenosyl-L-homocysteine (R03875, EC 2.1.1.354, 2.1.1.355, 2.1.1.356, 2.1.1.357, 2.1.1.359, 2.1.1.360, 2.1.1.361, 2.1.1.364, 2.1.1.367, 2.1.1.370, 2.1.1.371, 2.1.1.60). Catalysed by [histone H3]-lysine9 N-methyltransferase (ecotropic virus integration site 1 protein): mecom (119883057); [histone H3]-lysine4 N-trimethyltransferase ASH1L: 119897568, ash1l (119908147); [histone H3]-lysine4 N-trimethyltransferase MLL1: kmt2a (119882412); [histone H3]-lysine4 N-trimethyltransferase MLL2: 119887711, kmt2d (119919297); [histone H3]-lysine4 N-trimethyltransferase MLL3: 119897280, kmt2cb (119902079); [histone H3]-lysine4 N-trimethyltransferase MLL5: kmt2e (119918232); [histone H3]-lysine9 N-trimethyltransferase SUV39H: 119904964; [histone H3]-lysine9 N-trimethyltransferase EHMT: 119884592, 119891667, 119892967, ehmt2 (119907368), ehmt1b (119914403); [histone H3]-lysine4 N-trimethyltransferase SETD1: setd1a (119893620), setd1ba (119914572); [histone H3]-lysine36 N-trimethyltransferase: setd2 (119897705); [histone H3]-lysine36 N-dimethyltransferase NSD2: nsd2 (119909872); [histone H3]-lysine4 N-dimethyltransferase / [histone H3]-lysine27 N-dimethyltransferase: nsd3 (119891651); [histone H3]-lysine4/36 N-trimethyltransferase SMYD: smyd3 (119890299), smyd2a (119890341), smyd1b (119892405), smyd2b (119908432), 119914402, 119916792; [histone H3]-lysine79 N-trimethyltransferase: dot1l (119900868), 119918779; [histone H4]-lysine20 N-methyltransferase SETD8: kmt5ab (119891381), kmt5aa (119914618), 119917840; [histone H3]-lysine27 N-trimethyltransferase EZH2: ezh2 (119896631); [histone H3]-lysine4 N-methyltransferase: setd7 (119888249); [histone H3]-lysine9 N-trimethyltransferase PRDM2: prdm2b (119885874), prdm2a (119905640); [histone H3]-lysine36 N-dimethyltransferase SETMAR: setmar (119886668); [histone H3]-lysine4 N-trimethyltransferase MLL4: kmt2bb (119898296), kmt2ba (119907919); [histone H3]-lysine36 N-dimethyltransferase NSD1: nsd1a (119888963), nsd1b (119895341); [histone H3]-lysine27 N-trimethyltransferase EZH1: ezh1 (119892146); [histone H3]-lysine9 N-trimethyltransferase SETDB2: 119900845, 119916379; calmodulin-lysine N-methyltransferase: camkmt (119917321); [histone H4]-lysine20 N-methyltransferase PRDM6: prdm6 (119891864); [histone H3]-lysine4 N-trimethyltransferase PRDM7/9: 119916118; [histone H3]-lysine9 N-methyltransferase: prdm16 (119906040).
  Protein N6-methyl-L-lysine => Protein N6,N6-dimethyl-L-lysine. S-Adenosyl-L-methionine + Protein N6-methyl-L-lysine <=> S-Adenosyl-L-homocysteine + Protein N6,N6-dimethyl-L-lysine (R04866, EC 2.1.1.354, 2.1.1.355, 2.1.1.356, 2.1.1.357, 2.1.1.359, 2.1.1.360, 2.1.1.362, 2.1.1.370, 2.1.1.371, 2.1.1.60). Catalysed by [histone H3]-lysine4 N-trimethyltransferase ASH1L: 119897568, ash1l; [histone H3]-lysine4 N-trimethyltransferase MLL1: kmt2a; [histone H3]-lysine4 N-trimethyltransferase MLL2: 119887711, kmt2d; [histone H3]-lysine4 N-trimethyltransferase MLL3: 119897280, kmt2cb; [histone H3]-lysine4 N-trimethyltransferase MLL5: kmt2e; [histone H3]-lysine9 N-trimethyltransferase SUV39H: 119904964; [histone H3]-lysine9 N-trimethyltransferase EHMT: 119884592, 119891667, 119892967, ehmt2, ehmt1b; [histone H3]-lysine4 N-trimethyltransferase SETD1: setd1a, setd1ba; [histone H3]-lysine36 N-trimethyltransferase: setd2; [histone H3]-lysine36 N-dimethyltransferase NSD2: nsd2; [histone H3]-lysine4 N-dimethyltransferase / [histone H3]-lysine27 N-dimethyltransferase: nsd3; [histone H3]-lysine4/36 N-trimethyltransferase SMYD: smyd3, smyd2a, smyd1b, smyd2b, 119914402, 119916792; [histone H3]-lysine79 N-trimethyltransferase: dot1l, 119918779; [histone H4]-N-methyl-L-lysine20 N-methyltransferase: kmt5b (119889981), kmt5c (119893874), 119899939, 119912002, 119912004, 119912054, 119912055; [histone H3]-lysine27 N-trimethyltransferase EZH2: ezh2; [histone H3]-lysine9 N-trimethyltransferase PRDM2: prdm2b, prdm2a; [histone H3]-lysine36 N-dimethyltransferase SETMAR: setmar; [histone H3]-lysine4 N-trimethyltransferase MLL4: kmt2bb, kmt2ba; [histone H3]-lysine36 N-dimethyltransferase NSD1: nsd1a, nsd1b; [histone H3]-lysine27 N-trimethyltransferase EZH1: ezh1; [histone H3]-lysine9 N-trimethyltransferase SETDB2: 119900845, 119916379; calmodulin-lysine N-methyltransferase: camkmt; [histone H3]-lysine4 N-trimethyltransferase PRDM7/9: 119916118.
  Protein N6,N6-dimethyl-L-lysine => Protein N6,N6,N6-trimethyl-L-lysine. S-Adenosyl-L-methionine + Protein N6,N6-dimethyl-L-lysine <=> S-Adenosyl-L-homocysteine + Protein N6,N6,N6-trimethyl-L-lysine (R04867, EC 2.1.1.354, 2.1.1.355, 2.1.1.356, 2.1.1.359, 2.1.1.360, 2.1.1.366, 2.1.1.60). Catalysed by [histone H3]-lysine4 N-trimethyltransferase ASH1L: 119897568, ash1l; [histone H3]-lysine4 N-trimethyltransferase MLL1: kmt2a; [histone H3]-lysine4 N-trimethyltransferase MLL2: 119887711, kmt2d; [histone H3]-lysine4 N-trimethyltransferase MLL3: 119897280, kmt2cb; [histone H3]-lysine4 N-trimethyltransferase MLL5: kmt2e; [histone H3]-lysine9 N-trimethyltransferase SUV39H: 119904964; [histone H3]-lysine9 N-trimethyltransferase EHMT: 119884592, 119891667, 119892967, ehmt2, ehmt1b; [histone H3]-N6,N6-dimethyl-lysine9 N-methyltransferase: setdb1b (119897547); [histone H3]-lysine4 N-trimethyltransferase SETD1: setd1a, setd1ba; [histone H3]-lysine36 N-trimethyltransferase: setd2; [histone H3]-lysine36 N-dimethyltransferase NSD2: nsd2; [histone H3]-lysine4 N-dimethyltransferase / [histone H3]-lysine27 N-dimethyltransferase: nsd3; [histone H3]-lysine4/36 N-trimethyltransferase SMYD: smyd3, smyd2a, smyd1b, smyd2b, 119914402, 119916792; [histone H3]-lysine79 N-trimethyltransferase: dot1l, 119918779; [histone H3]-lysine27 N-trimethyltransferase EZH2: ezh2; [histone H3]-lysine9 N-trimethyltransferase PRDM2: prdm2b, prdm2a; [histone H3]-lysine4 N-trimethyltransferase MLL4: kmt2bb, kmt2ba; [histone H3]-lysine36 N-dimethyltransferase NSD1: nsd1a, nsd1b; [histone H3]-lysine27 N-trimethyltransferase EZH1: ezh1; [histone H3]-lysine9 N-trimethyltransferase SETDB2: 119900845, 119916379; calmodulin-lysine N-methyltransferase: camkmt; [histone H3]-lysine4 N-trimethyltransferase PRDM7/9: 119916118.
  N6,N6,N6-Trimethyl-L-lysine => (3S)-3-Hydroxy-N6,N6,N6-trimethyl-L-lysine. N6,N6,N6-Trimethyl-L-lysine + 2-Oxoglutarate + Oxygen <=> (3S)-3-Hydroxy-N6,N6,N6-trimethyl-L-lysine + Succinate + CO2 (R03451, EC 1.14.11.8). Catalysed by trimethyllysine dioxygenase: 119884728, 119895941.
  4-Trimethylammoniobutanal => 4-Trimethylammoniobutanoate. 4-Trimethylammoniobutanal + NAD+ + H2O <=> 4-Trimethylammoniobutanoate + NADH + H+ (R03283, EC 1.2.1.3, 1.2.1.47). Catalysed by aldehyde dehydrogenase (NAD+): aldh16a1 (119882602), 119883021, 119883022, aldh3a2b (119895948), 119896906; aldehyde dehydrogenase family 9 member A1: 119901224, aldh9a1b (119902372), 119915248; aldehyde dehydrogenase family 7 member A1: aldh7a1.
  4-Trimethylammoniobutanoate => Carnitine. 4-Trimethylammoniobutanoate + 2-Oxoglutarate + Oxygen <=> Carnitine + Succinate + CO2 (R02397, EC 1.14.11.1). Catalysed by gamma-butyrobetaine dioxygenase: bbox1 (119890101).

[Compounds on the reference map, across all species]
Acetyl-CoA; 2-Oxoglutarate; Glycine; Succinate; L-Lysine; Thiamin diphosphate; Butanoyl-CoA; Acetoacetate; 2-Oxoadipate; Acetoacetyl-CoA; L-Pipecolate; 5-Aminopentanoate; N6-(L-1,3-Dicarboxypropyl)-L-lysine; (S)-2,3,4,5-Tetrahydropyridine-2-carboxylate; Carnitine; Glutarate; Glutaryl-CoA; D-Lysine; Crotonoyl-CoA; L-2-Aminoadipate; 5-Aminopentanamide; (R)-2-Hydroxyglutarate; (3S)-3,6-Diaminohexanoate; (S)-3-Hydroxybutanoyl-CoA; 4-Trimethylammoniobutanal; 4-Trimethylammoniobutanoate; (3S,5S)-3,5-Diaminohexanoate; Procollagen 5-hydroxy-L-lysine; (3S)-3-Hydroxy-N6,N6,N6-trimethyl-L-lysine; Cadaverine; Protein lysine; N6-Acetyl-L-lysine; 5-Acetamidopentanoate; (S)-2-Hydroxyglutarate; 6-Amino-2-oxohexanoate; 5-Oxopentanoate; 5-Phosphooxy-L-lysine; (S)-5-Amino-3-oxohexanoic acid; N6,N6,N6-Trimethyl-L-lysine; D-Lysopine; L-2-Aminoadipate 6-semialdehyde; Delta1-Piperideine-2-carboxylate; 5-(D-Galactosyloxy)-L-lysine-procollagen; (2R,5S)-2,5-Diaminohexanoate; L-3-Aminobutyryl-CoA; Protein N6-methyl-L-lysine; Protein N6,N6-dimethyl-L-lysine; Protein N6,N6,N6-trimethyl-L-lysine; 6-Acetamido-2-oxohexanoate; 2-Amino-5-oxohexanoate; [Dihydrolipoyllysine-residue succinyltransferase] S-glutaryldihydrolipoyllysine; 5-Aminopentanal; Enzyme N6-(lipoyl)lysine; Enzyme N6-(dihydrolipoyl)lysine; L-Hydroxylysine; 4-Carboxy-1-hydroxybutyryl-ThPP

[Modules complete in this genome]
  Lysine degradation, lysine => saccharopine => acetoacetyl-CoA (M00032)

[Related pathways]
  Citrate cycle (TCA cycle); Biotin metabolism
